Organism: Primorskyibacter sedentarius. Proteins placed by automatic annotation (unreviewed entries).

Sub-pathway: AMP from ADP
Step 1 of 1: adenylate kinase (EC 2.7.4.3). Genes: adk (EDD52_11172, A0A4R3J7T2), adk (EDD52_103258, A0A4R3JLK7)
  AMP + ATP = 2 ADP [RHEA:12973]

Sub-pathway: AMP from adenine
Step 1 of 1: adenine phosphoribosyltransferase (EC 2.4.2.7). Genes: apt (EDD52_10323, A0A4R3JHH1)
  AMP + diphosphate = 5-phospho-alpha-D-ribose 1-diphosphate + adenine [RHEA:16609]

Pathway: AMP biosynthesis via salvage pathway (purine metabolism) in Primorskyibacter sedentarius.
